# beta-Alanine metabolism - Primulina huaijiensis
KEGG pathway phua00410
Organism: Primulina huaijiensis (Eukaryotes > Plants > Eudicots > African violet family)
The steps and any description are KEGG's general ones. This genome's genes are matched to them by orthology.
Only part of this genome's gene assignments is listed here.
Class: Metabolism > Metabolism of other amino acids

Pyrimidine degradation, uracil => beta-alanine, thymine => 3-aminoisobutanoate (module M00046, complete in this genome)
Step 1: Uracil <=> 5,6-Dihydrouracil. 5,6-Dihydrouracil + NADP+ <=> Uracil + NADPH + H+ (R00978, EC 1.3.1.2). Catalysed by dihydropyrimidine dehydrogenase (NADP+): 140975682, 140990872.
Step 2: 5,6-Dihydrouracil <=> 3-Ureidopropionate. 5,6-Dihydrouracil + H2O <=> 3-Ureidopropionate (R02269, EC 3.5.2.2). Catalysed by dihydropyrimidinase: 140967271.
Step 3: 3-Ureidopropionate <=> beta-Alanine. 3-Ureidopropionate + H2O <=> beta-Alanine + CO2 + Ammonia (R00905, EC 3.5.1.6). Catalysed by beta-ureidopropionase: 140962316.
Step 4: New starting compound: Thymine => (R)-5,6-Dihydrothymine. (R)-5,6-Dihydrothymine + NADP+ <=> Thymine + NADPH + H+ (R01415, EC 1.3.1.2). Catalysed by dihydropyrimidine dehydrogenase (NADP+): 140975682, 140990872.
Step 5: (R)-5,6-Dihydrothymine => (R)-3-Ureidoisobutyrate. (R)-5,6-Dihydrothymine + H2O <=> (R)-3-Ureidoisobutyrate (R03055, EC 3.5.2.2). Catalysed by dihydropyrimidinase: 140967271.
Step 6: (R)-3-Ureidoisobutyrate => (R)-3-Amino-2-methylpropanoate. (R)-3-Ureidoisobutyrate + H2O <=> (R)-3-Amino-2-methylpropanoate + CO2 + Ammonia (R04666, EC 3.5.1.6). Catalysed by beta-ureidopropionase: 140962316.

Malonate semialdehyde pathway, propanoyl-CoA => acetyl-CoA (module M00013, partly present)
Step 1: Propanoyl-CoA <=> Propenoyl-CoA. Propanoyl-CoA + Oxygen <=> Propenoyl-CoA + Hydrogen peroxide (R12356, EC 1.3.3.6). Catalysed by acyl-CoA oxidase: 140959768, 140974132, 140976780, 140977163, 140987885.
Step 2: Propenoyl-CoA <=> 3-Hydroxypropionyl-CoA. 3-Hydroxypropionyl-CoA <=> Propenoyl-CoA + H2O (R03045, EC 4.2.1.17). Catalysed by enoyl-CoA hydratase: 140961230.
Step 3: 3-Hydroxypropionyl-CoA <=> 3-Hydroxypropanoate. 3-Hydroxypropanoate + CoA <=> 3-Hydroxypropionyl-CoA + H2O (R03158, EC 3.1.2.4). Catalysed by 3-hydroxyisobutyryl-CoA hydrolase: 140956791, 140979924, 140984221.
Step 4: 3-Hydroxypropanoate <=> 3-Oxopropanoate. Reaction R01608.
Step 5: 3-Oxopropanoate => Acetyl-CoA. 3-Oxopropanoate + CoA + NAD+ <=> Acetyl-CoA + CO2 + NADH + H+ (R00705, EC 1.2.1.18, 1.2.1.27). Catalysed by malonate-semialdehyde dehydrogenase (acetylating) / methylmalonate-semialdehyde dehydrogenase: 140986381, 140986450. Alternatively: 3-Oxopropanoate + CoA + NADP+ <=> Acetyl-CoA + CO2 + NADPH + H+ (R00706, EC 1.2.1.18). Catalysed by malonate-semialdehyde dehydrogenase (acetylating) / methylmalonate-semialdehyde dehydrogenase: 140986381, 140986450.

Further reactions
  beta-Alanine => Pantothenate. ATP + (R)-Pantoate + beta-Alanine <=> AMP + Diphosphate + Pantothenate (R02473, EC 6.3.2.1). Catalysed by pantoate--beta-alanine ligase: 140979663.
  L-Aspartate => beta-Alanine. L-Aspartate <=> beta-Alanine + CO2 (R00489, EC 4.1.1.15). Catalysed by glutamate decarboxylase: 140963106, 140964090, 140970953.
  Malonyl-CoA => Acetyl-CoA. Malonyl-CoA <=> Acetyl-CoA + CO2 (R00233, EC 4.1.1.9). Catalysed by malonyl-CoA decarboxylase: 140964398.
  Spermine => Spermidine + 3-Aminopropanal. Spermine + Oxygen + H2O <=> Spermidine + 3-Aminopropanal + Hydrogen peroxide (R09076, EC 1.5.3.16, 1.5.3.17). Catalysed by spermine oxidase: 140971425; polyamine oxidase: 140984021; polyamine oxidase: 140968979, 140970944, 140988032, 140988053.
  3-Aminopropanal => beta-Alanine. 3-Aminopropanal + NAD+ + H2O <=> beta-Alanine + NADH + H+ (R00904, EC 1.2.1.3). Catalysed by aldehyde dehydrogenase (NAD+): 140959830, 140960117, 140961902, 140961953, 140964432, 140983160, 140991154; aldehyde dehydrogenase family 7 member A1: 140986367.
  Spermidine => 1,3-Diaminopropane + 4-Aminobutyraldehyde. Spermidine + Oxygen + H2O <=> 1,3-Diaminopropane + 4-Aminobutyraldehyde + Hydrogen peroxide (R01914, EC 1.5.3.14). Catalysed by polyamine oxidase: 140984021.
  4-Aminobutyraldehyde => 4-Aminobutanoate. 4-Aminobutyraldehyde + NAD+ + H2O <=> 4-Aminobutanoate + NADH + H+ (R02549, EC 1.2.1.3). Catalysed by aldehyde dehydrogenase (NAD+): 140959830, 140960117, 140961902, 140961953, 140964432, 140983160, 140991154; aldehyde dehydrogenase family 7 member A1: 140986367.
  1,3-Diaminopropane => 3-Aminopropanal. 1,3-Diaminopropane + Oxygen + H2O <=> 3-Aminopropanal + Ammonia + Hydrogen peroxide (R03139, EC 1.4.3.21). Catalysed by primary-amine oxidase: 140969645, 140969662, 140969663, 140970041, 140975466, 140980695, 140980920, 140986220.
  Spermidine => 3-Aminopropanal. Spermidine + Oxygen + H2O <=> Putrescine + 3-Aminopropanal + Hydrogen peroxide (R09077, EC 1.5.3.17). Catalysed by polyamine oxidase: 140968979, 140970944, 140988032, 140988053.

Modules complete in this genome
  Pyrimidine degradation, uracil => beta-alanine, thymine => 3-aminoisobutanoate (M00046)
